One subsystem of 2748301.3 (emmamglass/ProbioticsAndWomensHealth), a genome-scale metabolic model of Streptococcus vaginalis: 14 reactions and 12 genes.
The model file names no subsystems; reactions are grouped by the subsystem or pathway that their identifiers have in BiGG, VMH, KEGG or MetaCyc, so a group may be only a fragment of its pathway.
Identifiers like rum:CK1_06990 are KEGG genes, often of other species, which seem to stand in for this genome's matching genes.

reaction | equation | compartment | EC | gene rule | PMID
5-Formyltetrahydrofolate Cyclo-Ligase | 5-Formyltetrahydrofolate + ATP -> 5-10-Methenyltetrahydrofolate + ADP + Phosphate | cytosol | 6.3.3.2 | rum:CK1_06990 or spei:EHW89_00975 or lcn:C270_04450 | -
N2-Formyl-N1-(5-phospho-D-ribosyl)glycinamide formyltransferase | N-Formyl-GAR + 2 H+ + Tetrahydrofolate <-> GAR + H2O + 5-10-Methenyltetrahydrofolate | cytosol | 2.1.2.2 | spei:EHW89_00255 | -
Methenyltetrahydrofolate Cyclohydrolase | H+ + 10-Formyltetrahydrofolate <-> H2O + 5-10-Methenyltetrahydrofolate | cytosol | 3.5.4.9 | sang:SAIN_1309 | -
Methylenetetrahydrofolate Dehydrogenase (Nadp+) | NADPH + 5-10-Methenyltetrahydrofolate <-> NADP + 5-10-Methylenetetrahydrofolate | cytosol | 1.5.1.5 | sang:SAIN_1309 | -
5-Methyltetrahydrofolate:Nad+ Oxidoreductase | NADH + H+ + 5-10-Methylenetetrahydrofolate <-> 5-Methyltetrahydrofolate + NAD | cytosol | 1.5.1.20 | sans:DK43_01655 | -
5,10-methylenetetrahydrofolate reductase (FADH)-(NADP) | NADPH + H+ + 5-10-Methylenetetrahydrofolate <-> NADP + 5-Methyltetrahydrofolate | cytosol | 1.5.1.20 | sans:DK43_01655 | -
10-Formyltetrahydrofolate:L-methionyl-tRNA N-formyltransferase | 10-Formyltetrahydrofolate + L-Methionyl-tRNA <-> Tetrahydrofolate + N-Formylmethionyl-tRNA + H+ | cytosol | 2.1.2.9 | eat:EAT1b_2867 or thep:DYI95_004580 or spei:EHW89_01900 | -
5,6,7,8-Tetrahydrofolate:Nadp+ Oxidoreductase | Folate + 2 NADPH + 2 H+ <-> 2 NADP + Tetrahydrofolate | cytosol | 1.5.1.3 | sang:SAIN_0765 or aarg:Aargi30884_28250 | -
5,6,7,8-tetrahydrofolate:NADP+ oxidoreductase | NADP + Tetrahydrofolate <-> NADPH + H+ + Dihydrofolate | cytosol | 1.5.1.3 | sang:SAIN_0765 or aarg:Aargi30884_28250 | -
Dihydrofolate:NAD+ oxidoreductase | Dihydrofolate + NAD <-> NADH + H+ + Folate | cytosol | 1.5.1.3 | sang:SAIN_0765 or aarg:Aargi30884_28250 | -
5,6,7,8-Tetrahydrofolate:NAD+ oxidoreductase | 2 NAD + Tetrahydrofolate <-> 2 NADH + 2 H+ + Folate | cytosol | 1.5.1.3 | sang:SAIN_0765 or aarg:Aargi30884_28250 | -
Dihydrofolate:NADP+ oxidoreductase | NADP + Dihydrofolate <-> NADPH + H+ + Folate | cytosol | 1.5.1.3 | sang:SAIN_0765 or aarg:Aargi30884_28250 | -
5,6,7,8-Tetrahydrofolate:NAD+ oxidoreductase | NADH + H+ + Dihydrofolate <-> NAD + Tetrahydrofolate | cytosol | 1.5.1.3 | sang:SAIN_0765 or aarg:Aargi30884_28250 | -
Formate--Tetrahydrofolate Ligase | Formate + ATP + Tetrahydrofolate <-> ADP + Phosphate + 10-Formyltetrahydrofolate | cytosol | 6.3.4.3 | spei:EHW89_05140 | -

Genes: eat:EAT1b_2867, thep:DYI95_004580, spei:EHW89_01900, sang:SAIN_0765, aarg:Aargi30884_28250, rum:CK1_06990, spei:EHW89_00975, lcn:C270_04450, sans:DK43_01655, spei:EHW89_05140, spei:EHW89_00255, sang:SAIN_1309

Subsystem: One carbon pool by folate